# Protein homeostasis > autophagy > phagophore expansion > ATG12-ATG5-ATG16 conjugation system > regulatory protein (ATG16)

Organism: Solanum lycopersicum
Source: MapMan bin assignment (MapMan store resource 539)

Genes assigned to this bin (1):
- Solyc03g111740

Identifier: 19.3.3.3.3
Parent bin: Protein homeostasis > autophagy > phagophore expansion > ATG12-ATG5-ATG16 conjugation system
